A KEGG organism pathway
Organism: Symphalangus syndactylus (siamang) (Eukaryotes > Animals > Mammals > Primates)
Genes are placed on KEGG's reference pathway by orthology. The organism may not use every step.

Interactions and regulation (reference wiring, genes placed by orthology)
- Key: -> activation, -| inhibition, => induced expression, =| repressed expression, --- binding, -+- dissociation, ..> indirect effect, -/- lost interaction, ... state change.
- CLTA group (CLTA, CLTB, CLTCL1, CLTC) --- AP2A1 group (AP2A1, AP2A2, AP2B1, AP2M1, AP2S1, 129475530 [AP2B1], 129485884 [AP2B1], 134737187 [AP2B1])
- RAB3A --- RIMS1
- STXBP1 --- STX1A group (STX1A, STX2, STX3, STX1B)
- STX1A group --- SNAP25
- VAMP2 --- STX1A group
- Calcium cation --- SYT1
- STX1A group --- VAMP2

Genes
- DNM1 (129478823): (RefSeq) dynamin-1 isoform X3 [K01528; EC 3.6.5.5]
- DNM3 (134734540): (RefSeq) dynamin-3 isoform X1 [K01528; EC 3.6.5.5]
- ATP6V1H (129486465): V-type H+-transporting ATPase subunit H [K02144]
- ATP6V1A (129471718): V-type H+-transporting ATPase subunit A [K02145; EC 7.1.2.2]
- ATP6V0D2 (129485837): V-type H+-transporting ATPase subunit d [K02146]
- ATP6V0D1 (129492984): V-type H+-transporting ATPase subunit d [K02146]
- ATP6V1B1 (129462609): V-type H+-transporting ATPase subunit B [K02147]
- ATP6V1B2 (129491360): V-type H+-transporting ATPase subunit B [K02147]
- ATP6V1C2 (129467593): V-type H+-transporting ATPase subunit C [K02148]
- ATP6V1C1 (129486683): V-type H+-transporting ATPase subunit C [K02148]
- ATP6V1D (129488852): V-type H+-transporting ATPase subunit D [K02149]
- ATP6V1E2 (129463153): V-type H+-transporting ATPase subunit E [K02150]
- ATP6V1E1 (129468120): V-type H+-transporting ATPase subunit E [K02150]
- ATP6V1F (129484982): V-type H+-transporting ATPase subunit F [K02151]
- 129491922: V-type H+-transporting ATPase subunit F [K02151]
- ATP6V1G3 (129458499): V-type H+-transporting ATPase subunit G [K02152]
- 129460806: V-type H+-transporting ATPase subunit G [K02152]
- ATP6V1G2 (129472946): V-type H+-transporting ATPase subunit G [K02152]
- ATP6V1G1 (129478979): V-type H+-transporting ATPase subunit G [K02152]
- 129487570: V-type H+-transporting ATPase subunit G [K02152]
- 129468952: V-type H+-transporting ATPase subunit e [K02153]
- ATP6V0E1 (129486005): V-type H+-transporting ATPase subunit e [K02153]
- 129491282: V-type H+-transporting ATPase subunit e [K02153]
- ATP6V0A2 (129460320): V-type H+-transporting ATPase subunit a [K02154]
- ATP6V0A1 (129469743): V-type H+-transporting ATPase subunit a [K02154]
- TCIRG1 (129478638): V-type H+-transporting ATPase subunit a [K02154]
- ATP6V0A4 (129485062): V-type H+-transporting ATPase subunit a [K02154]
- ATP6V0C (129462056): V-type H+-transporting ATPase 16kDa proteolipid subunit [K02155]
- 129473491: V-type H+-transporting ATPase 16kDa proteolipid subunit [K02155]
- ATP6V0B (129468973): V-type H+-transporting ATPase 21kDa proteolipid subunit [K03661]
- CACNA1A (129459236): voltage-dependent calcium channel P/Q type alpha-1A [K04344]
- STX1A (129489790): (RefSeq) syntaxin-1A isoform X1 [K04560]
- CLTA (129490170): (RefSeq) clathrin light chain A isoform X1 [K04644]
- CLTB (129485954): (RefSeq) clathrin light chain B isoform X1 [K04645]
- CLTCL1 (129468257): (RefSeq) clathrin heavy chain 2 isoform X1 [K04646]
- CLTC (129470251): (RefSeq) clathrin heavy chain 1 isoform X1 [K04646]
- CACNA1B (129478603): voltage-dependent calcium channel N type alpha-1B [K04849]
- SLC6A1 (129471118): solute carrier family 6 (neurotransmitter transporter, GABA) member 1 [K05034]
- SLC6A2 (129492948): solute carrier family 6 (neurotransmitter transporter, noradrenalin) member 2 [K05035]
- SLC6A3 (129464832): solute carrier family 6 (neurotransmitter transporter, dopamine) member 3 [K05036]
- SLC6A4 (129469491): solute carrier family 6 (neurotransmitter transporter, serotonin) member 4 [K05037]
- SLC6A9 (129468864): solute carrier family 6 (neurotransmitter transporter, glycine) member 5/9 [K05038]
- SLC6A5 (129484324): solute carrier family 6 (neurotransmitter transporter, glycine) member 5/9 [K05038]
- SLC6A11 (129471335): solute carrier family 6 (neurotransmitter transporter, GABA) member 11 [K05044]
- SLC6A12 (129483562): solute carrier family 6 (neurotransmitter transporter, betaine/GABA) member 12 [K05045]
- SLC6A13 (129483556): solute carrier family 6 (neurotransmitter transporter, GABA) member 13 [K05046]
- SLC1A1 (129490433): solute carrier family 1 (neuronal/epithelial high affinity glutamate transporter), member 1 [K05612]
- SLC1A2 (129484242): solute carrier family 1 (glial high affinity glutamate transporter), member 2 [K05613]
- SLC1A3 (129464403): solute carrier family 1 (glial high affinity glutamate transporter), member 3 [K05614]
- SLC1A6 (129459170): solute carrier family 1 (high affinity glutamate/aspartate transporter), member 6 [K05617]
- SLC1A7 (129458328): solute carrier family 1 (glutamate transporter), member 7 [K05618]
- NSF (129470532): (RefSeq) vesicle-fusing ATPase isoform X1 [K06027; EC 3.6.4.6]
- RAB3A (129460951): (RefSeq) ras-related protein Rab-3A [K07882]
- SLC18A2 (129465600): MFS transporter, DHA1 family, solute carrier family 18 (vesicular amine transporter), member A1/2 [K08155]
- SLC18A1 (129491786): MFS transporter, DHA1 family, solute carrier family 18 (vesicular amine transporter), member A1/2 [K08155]
- STX2 (129459642): (RefSeq) syntaxin-2 isoform X1 [K08486]
- STX3 (129479033): (RefSeq) syntaxin-3 isoform X2 [K08486]
- STX1B (129493122): (RefSeq) syntaxin-1B isoform X1 [K08486]
- AP2A1 (129459612): (RefSeq) AP-2 complex subunit alpha-1 isoform X1 [K11824]
- AP2A2 (129471460): (RefSeq) AP-2 complex subunit alpha-2 isoform X1 [K11824]
- AP2B1 (129470729): (RefSeq) AP-2 complex subunit beta isoform X1 [K11825]
- 129475530: LOW QUALITY PROTEIN: AP-2 complex subunit beta-like [K11825]
- 129485884: LOW QUALITY PROTEIN: AP-2 complex subunit beta-like [K11825]
- 134737187: LOW QUALITY PROTEIN: AP-2 complex subunit beta-like [K11825]
- AP2M1 (134733147): (RefSeq) AP-2 complex subunit mu isoform X1 [K11826]
- AP2S1 (129460004): (RefSeq) AP-2 complex subunit sigma isoform X1 [K11827]
- SLC17A7 (129459932): MFS transporter, ACS family, solute carrier family 17 (sodium-dependent inorganic phosphate cotransporter), member 6/7/8 [K12302]
- SLC17A8 (129459987): MFS transporter, ACS family, solute carrier family 17 (sodium-dependent inorganic phosphate cotransporter), member 6/7/8 [K12302]
- SLC17A6 (129484318): MFS transporter, ACS family, solute carrier family 17 (sodium-dependent inorganic phosphate cotransporter), member 6/7/8 [K12302]
- VAMP2 (129469430): (RefSeq) vesicle-associated membrane protein 2 [K13504]
- SLC18A3 (129480277): MFS transporter, DHA1 family, solute carrier family 18 (vesicular acetylcholine transporter), member A3 [K14636]
- SLC32A1 (129474841): solute carrier family 32 (vesicular inhibitory amino acid transporter) [K15015]
- SYT1 (129459520): (RefSeq) synaptotagmin-1 isoform X1 [K15290]
- RIMS1 (129469616): (RefSeq) regulating synaptic membrane exocytosis protein 1 isoform X1 [K15291]
- STXBP1 (129478861): (RefSeq) syntaxin-binding protein 1 isoform X1 [K15292]
- UNC13A (129460838): (RefSeq) protein unc-13 homolog A isoform X1 [K15293]
- UNC13C (129482796): (RefSeq) protein unc-13 homolog C isoform X1 [K15293]
- CPLX1 (129464587): (RefSeq) complexin-1 [K15294]
- CPLX2 (129485991): (RefSeq) complexin-2 [K15294]
- CPLX3 (129481754): (RefSeq) complexin-3 [K15295]
- CPLX4 (129489527): (RefSeq) complexin-4 [K15295]
- NAPA (129459560): (RefSeq) alpha-soluble NSF attachment protein isoform X2 [K15296]
- SNAP25 (129474133): (RefSeq) synaptosomal-associated protein 25 isoform X1 [K18211]
- DNM2 (129460540): (RefSeq) dynamin-2 isoform X1 [K23484; EC 3.6.5.5]

Name of this pathway: Synaptic vesicle cycle - Symphalangus syndactylus (siamang)
KEGG pathway ssyn04721
Class: Organismal Systems > Nervous system
